Organism: Ceratophyllum demersum
Source: MapMan bin assignment (PLAZA 5.0)

Genes assigned to this bin (5):
CDE06G1356, CDE11G1067, CDE02G2660, CDE07G0884, CDE05G3279

MapMan bin: Lipid metabolism > lipid trafficking > fatty acid export protein (FAX)
Identifier: 5.8.3
Parent bin: Lipid metabolism > lipid trafficking
